Organism: Populus trichocarpa
Source: PlantGSEA

Genes (1):
Potri.013G083300

Gene set: KEGG_PUTATIVE_MFS_TRANSPORTER,_AGZA_FAMILY,_XANTHINE/URACIL_PERMEASE
putative MFS transporter, AGZA family, xanthine/uracil permease
